DTDP-L-rhamnose biosynthesis in Ichthyenterobacterium magnum

Class: Carbohydrate biosynthesis. Proteins placed by automatic annotation (unreviewed entries).

Member: dTDP-4-dehydrorhamnose 3,5-epimerase (EC 5.1.3.13). Genes: BXY80_0920 (A0A420DX80)
  dTDP-4-dehydro-6-deoxy-alpha-D-glucose = dTDP-4-dehydro-beta-L-rhamnose [RHEA:16969]
Member: dTDP-4-dehydrorhamnose reductase (EC 1.1.1.133). Genes: BXY80_1651 (A0A420DMR9), BXY80_0921 (A0A420DX87)
  dTDP-beta-L-rhamnose + NADP(+) = dTDP-4-dehydro-beta-L-rhamnose + NADPH + H(+) [RHEA:21796]
